Selenocysteinyl-tRNA(Sec) biosynthesis in Bifidobacterium apousia

Class: Aminoacyl-tRNA biosynthesis. Proteins placed by automatic annotation (unreviewed entries).

Sub-pathway: L-seryl-tRNA(Sec) from L-serine and tRNA(Sec)
Step 1 of 1: serine--tRNA ligase (EC 6.1.1.11). Genes: serS (FPK30_02090, A0A556R5V7)
  tRNA(Sec) + L-serine + ATP = L-seryl-tRNA(Sec) + AMP + diphosphate + H(+) [RHEA:42580]
  tRNA(Ser) + L-serine + ATP = L-seryl-tRNA(Ser) + AMP + diphosphate + H(+) [RHEA:12292]
